Fatty acid biosynthesis in Clohesyomyces aquaticus

Class: Lipid metabolism. Proteins placed by automatic annotation (unreviewed entries).

Member: very-long-chain (3R)-3-hydroxyacyl-CoA dehydratase (EC 4.2.1.134). Genes: BCR34DRAFT_609720 (A0A1Y2AAR8)
  a very-long-chain (3R)-3-hydroxyacyl-CoA = a very-long-chain (2E)-enoyl-CoA + H2O [RHEA:45812]
Member: very-long-chain 3-oxoacyl-CoA reductase (EC 1.1.1.330). Genes: BCR34DRAFT_487105 (A0A1Y1ZH16)
  a very-long-chain (3R)-3-hydroxyacyl-CoA + NADP(+) = a very-long-chain 3-oxoacyl-CoA + NADPH + H(+) [RHEA:48680]
